Glycerolipid metabolism - Brenneria goodwinii
KEGG pathway bgj00561
Organism: Brenneria goodwinii (Prokaryotes > Bacteria > Enterobacteria > Brenneria)
Projected from a reference pathway through KEGG orthologs, so not all of it need apply to this organism.
Only part of this genome's gene assignments is listed here.
Class: Metabolism > Lipid metabolism

[Reactions]
- sn-Glycerol 3-phosphate => 1-Acyl-sn-glycerol 3-phosphate. sn-Glycerol 3-phosphate + Acyl-CoA <=> 1-Acyl-sn-glycerol 3-phosphate + CoA (R00851, EC 2.3.1.15). Catalysed by glycerol-3-phosphate O-acyltransferase: AWC36_15700.
- 1-Acyl-sn-glycerol 3-phosphate => Phosphatidate. Phosphatidate + CoA <=> 1-Acyl-sn-glycerol 3-phosphate + Acyl-CoA (R02241, EC 2.3.1.51). Catalysed by 1-acyl-sn-glycerol-3-phosphate acyltransferase: AWC36_16570.
- Glycerol => sn-Glycerol 3-phosphate. ATP + Glycerol <=> ADP + sn-Glycerol 3-phosphate (R00847, EC 2.7.1.30). Catalysed by glycerol kinase: glpK (AWC36_17420).
- Acyl phosphate + sn-Glycerol 3-phosphate => 1-Acyl-sn-glycerol 3-phosphate. Acyl phosphate + sn-Glycerol 3-phosphate <=> 1-Acyl-sn-glycerol 3-phosphate + Orthophosphate (R12241, EC 2.3.1.275). Catalysed by acyl phosphate:glycerol-3-phosphate acyltransferase: AWC36_00515.
- 1,2-Diacyl-sn-glycerol => Phosphatidate. ATP + 1,2-Diacyl-sn-glycerol <=> ADP + Phosphatidate (R02240, EC 2.7.1.107). Catalysed by diacylglycerol kinase (ATP): AWC36_15695.
- Digalactosyl-diacylglycerol => 1,2-Diacyl-3-beta-D-galactosyl-sn-glycerol. Digalactosyl-diacylglycerol + H2O <=> 1,2-Diacyl-3-beta-D-galactosyl-sn-glycerol + D-Galactose (R04470, EC 3.2.1.22). Catalysed by alpha-galactosidase: AWC36_07060.
- Glycerol <=> Glycerone. Glycerol + NAD+ <=> Glycerone + NADH + H+ (R01034, EC 1.1.1.6). Catalysed by glycerol dehydrogenase: AWC36_05545.
- D-Glycerate => 2-Phospho-D-glycerate. D-Glycerate + ATP <=> 2-Phospho-D-glycerate + ADP (R08572, EC 2.7.1.165). Catalysed by glycerate 2-kinase: AWC36_00600.
- Glycerol <=> D-Glyceraldehyde. Glycerol + NADP+ <=> D-Glyceraldehyde + NADPH + H+ (R01041, EC 1.1.1.2). Catalysed by alcohol dehydrogenase (NADP+): AWC36_11460.
- Acyl-[acyl-carrier protein] => Acyl phosphate. Acyl-[acyl-carrier protein] + Orthophosphate <=> Acyl phosphate + Acyl-carrier protein (R12240, EC 2.3.1.274). Catalysed by phosphate acyltransferase: AWC36_05480.
